MapMan bin: Cytoskeleton organisation > nuclear dynamics > nuclear movement > SUN-WIP cytoskeleton-nucleoskeleton-linker complex > outer nuclear envelope component WIP
Species: Davidia involucrata
Database: MapMan bin assignment (PLAZA 5.0)
Identifier: 20.4.2.1.2
Parent bin: Cytoskeleton organisation > nuclear dynamics > nuclear movement > SUN-WIP cytoskeleton-nucleoskeleton-linker complex

Genes assigned to this bin (2):
- Dinv19642
- Dinv40917
